Peptidyl-diphthamide biosynthesis in Aedes aegypti

Class: Protein modification. Proteins placed by automatic annotation (unreviewed entries).

Member: diphthine--ammonia ligase (EC 6.3.1.14). Genes: 5571896 (A0A1S4FMH1)
  diphthine-[translation elongation factor 2] + NH4(+) + ATP = diphthamide-[translation elongation factor 2] + AMP + diphosphate + H(+) [RHEA:19753]
Member: diphthine methyl ester synthase (EC 2.1.1.314). Genes: 5576116 (Q17H41)
  2-[(3S)-amino-3-carboxypropyl]-L-histidyl-[translation elongation factor 2] + 4 S-adenosyl-L-methionine = diphthine methyl ester-[translation elongation factor 2] + 4 S-adenosyl-L-homocysteine + 3 H(+) [RHEA:42652]
Other members. Genes: 5566507 (A0A6I8TQP1)
